A KEGG organism pathway
Organism: Naegleria gruberi (Eukaryotes > Protists > Heterolobosea > Tetramitia)
Genes are placed on KEGG's reference pathway by orthology. The organism may not use every step.

## Interactions and regulation (reference wiring, genes placed by orthology)
NAEGRDRAFT_32273 [RAC1] group (NAEGRDRAFT_32273 [RAC1], NAEGRDRAFT_33017 [RAC1], NAEGRDRAFT_33096 [RAC1], NAEGRDRAFT_36330 [RAC1], NAEGRDRAFT_39216 [RAC1], NAEGRDRAFT_44583 [RAC1], NAEGRDRAFT_44682 [RAC1], NAEGRDRAFT_55851 [RAC1], NAEGRDRAFT_60097 [RAC1], NAEGRDRAFT_60629 [RAC1], NAEGRDRAFT_62600 [RAC1], NAEGRDRAFT_68079 [RAC1], NAEGRDRAFT_69973 [RAC1], NAEGRDRAFT_71328 [RAC1], NAEGRDRAFT_72028 [RAC1], NAEGRDRAFT_73249 [RAC1], NAEGRDRAFT_75354 [RAC1], NAEGRDRAFT_76102 [RAC1], NAEGRDRAFT_79812 [RAC1], NAEGRDRAFT_82339 [RAC1], NAEGRDRAFT_83293 [RAC1], NAEGRDRAFT_88115 [RAC1], NAEGRDRAFT_88118 [RAC1], NAEGRDRAFT_88121 [RAC1], NAEGRDRAFT_88134 [RAC1]) activates NAEGRDRAFT_48457 [PIK3CA_B_D]/NAEGRDRAFT_81057 [PIK3CA_B_D].
NAEGRDRAFT_48457 [PIK3CA_B_D]/NAEGRDRAFT_81057 [PIK3CA_B_D] indirectly activates NAEGRDRAFT_2797 [AKT].
NAEGRDRAFT_50497 [MAP2K1]/NAEGRDRAFT_55909 [MAP2K1] phosphorylates NAEGRDRAFT_54529 [ERK].

## Genes
NAEGRDRAFT_32273: rho family small GTPase [K04392]
NAEGRDRAFT_33017: rho family small GTPase [K04392]
NAEGRDRAFT_33096: rho family small GTPase [K04392]
NAEGRDRAFT_36330: rho family small GTPase [K04392]
NAEGRDRAFT_39216: rho family small GTPase [K04392]
NAEGRDRAFT_44583: rho family small GTPase [K04392]
NAEGRDRAFT_44682: rho family small GTPase [K04392]
NAEGRDRAFT_55851: rho family small GTPase [K04392]
NAEGRDRAFT_60097: rop family small GTPase [K04392]
NAEGRDRAFT_60629: rho family small GTPase [K04392]
NAEGRDRAFT_62600: rho family small GTPase [K04392]
NAEGRDRAFT_68079: rho family small GTPase [K04392]
NAEGRDRAFT_69973: small GTPase [K04392]
NAEGRDRAFT_71328: rho family GTPase [K04392]
NAEGRDRAFT_72028: rho GTPase [K04392]
NAEGRDRAFT_73249: rho family small GTPase [K04392]
NAEGRDRAFT_75354: small GTPase [K04392]
NAEGRDRAFT_76102: small GTPase [K04392]
NAEGRDRAFT_79812: rho family small GTPase [K04392]
NAEGRDRAFT_82339: rho family small GTPase [K04392]
NAEGRDRAFT_83293: rho family small GTPase [K04392]
NAEGRDRAFT_88115: rho family small GTPase [K04392]
NAEGRDRAFT_88118: rho family small GTPase [K04392]
NAEGRDRAFT_88121: rho family small GTPase [K04392]
NAEGRDRAFT_88134: ras family small GTPase [K04392]
NAEGRDRAFT_48457: hypothetical protein [K00922; EC 2.7.1.153]
NAEGRDRAFT_81057: hypothetical protein [K00922; EC 2.7.1.153]
NAEGRDRAFT_2797: hypothetical protein [K04456; EC 2.7.11.1]
NAEGRDRAFT_64576: hypothetical protein [K04427; EC 2.7.11.25]
NAEGRDRAFT_50497: hypothetical protein [K04368; EC 2.7.12.2]
NAEGRDRAFT_55909: hypothetical protein [K04368; EC 2.7.12.2]
NAEGRDRAFT_54529: hypothetical protein [K04371; EC 2.7.11.24]
NAEGRDRAFT_71900: hypothetical protein [K04441; EC 2.7.11.24]

The pathway described above: Toll-like receptor signaling pathway - Naegleria gruberi
KEGG pathway ngr04620
Class: Organismal Systems > Immune system
